Clusters of the STRING functional association network
Organism: Fusarium kuroshium

Alcohol dehydrogenase, zinc-type, conserved site, and Pyruvate decarboxylase/indolepyruvate decarboxylase-like: CDV36_016536 (Uncharacterized protein); CDV36_016192 (PKS_ER domain-containing protein); CDV36_014630 (PKS_ER domain-containing protein); CDV36_014636 (Uncharacterized protein); CDV36_014389 (Aldehyde dehydrogenase); CDV36_013297 (PKS_ER domain-containing protein); CDV36_012439 (Uncharacterized protein); CDV36_010048 (Fe-ADH domain-containing protein); CDV36_008519 (PKS_ER domain-containing protein); CDV36_008114 (PKS_ER domain-containing protein); CDV36_007519 (PKS_ER domain-containing protein); CDV36_003975 (Uncharacterized protein); CDV36_004351 (ADH_zinc_N domain-containing protein); CDV36_003644 (PKS_ER domain-containing protein); CDV36_003507 (PKS_ER domain-containing protein); CDV36_003262 (PKS_ER domain-containing protein); CDV36_002996 (Uncharacterized protein); CDV36_002647 (PKS_ER domain-containing protein); CDV36_002376 (Pyruvate decarboxylase); CDV36_001154 (PKS_ER domain-containing protein); CDV36_000621 (Alcohol dehydrogenase 1); CDV36_000836 (Alcohol dehydrogenase 1); CDV36_000210 (Uncharacterized protein)
Pyruvate decarboxylase/indolepyruvate decarboxylase-like, and SUMOylation of transcription cofactors: CDV36_016536 (Uncharacterized protein); CDV36_016192 (PKS_ER domain-containing protein); CDV36_014630 (PKS_ER domain-containing protein); CDV36_014389 (Aldehyde dehydrogenase); CDV36_013297 (PKS_ER domain-containing protein); CDV36_012439 (Uncharacterized protein); CDV36_010048 (Fe-ADH domain-containing protein); CDV36_008519 (PKS_ER domain-containing protein); CDV36_008114 (PKS_ER domain-containing protein); CDV36_007519 (PKS_ER domain-containing protein); CDV36_003975 (Uncharacterized protein); CDV36_003262 (PKS_ER domain-containing protein); CDV36_002996 (Uncharacterized protein); CDV36_002647 (PKS_ER domain-containing protein); CDV36_002376 (Pyruvate decarboxylase); CDV36_001154 (PKS_ER domain-containing protein); CDV36_000621 (Alcohol dehydrogenase 1); CDV36_000210 (Uncharacterized protein)
Mixed, incl. S-(hydroxymethyl)glutathione dehydrogenase activity, and Pyruvate decarboxylase/indolepyruvate decarboxylase-like: CDV36_016192 (PKS_ER domain-containing protein); CDV36_014630 (PKS_ER domain-containing protein); CDV36_013297 (PKS_ER domain-containing protein); CDV36_010048 (Fe-ADH domain-containing protein); CDV36_008114 (PKS_ER domain-containing protein); CDV36_007519 (PKS_ER domain-containing protein); CDV36_003262 (PKS_ER domain-containing protein); CDV36_002996 (Uncharacterized protein); CDV36_002647 (PKS_ER domain-containing protein); CDV36_001154 (PKS_ER domain-containing protein); CDV36_000210 (Uncharacterized protein)
Fermentation, and S-(hydroxymethyl)glutathione dehydrogenase activity: CDV36_014630 (PKS_ER domain-containing protein); CDV36_010048 (Fe-ADH domain-containing protein); CDV36_007519 (PKS_ER domain-containing protein); CDV36_002647 (PKS_ER domain-containing protein); CDV36_001154 (PKS_ER domain-containing protein)
Mixed, incl. Cul8-RING ubiquitin ligase complex, and Cysteine-type endopeptidase activity: CDV36_014239 (Uncharacterized protein); CDV36_012774 (Uncharacterized protein); CDV36_008985 (Uncharacterized protein); CDV36_007683 (Zn(2)-C6 fungal-type domain-containing protein); CDV36_003594 (Uncharacterized protein)
Pyruvate decarboxylase/indolepyruvate decarboxylase-like, and SUMOylation of transcription cofactors: CDV36_014389 (Aldehyde dehydrogenase); CDV36_008519 (PKS_ER domain-containing protein); CDV36_003975 (Uncharacterized protein); CDV36_002376 (Pyruvate decarboxylase); CDV36_000621 (Alcohol dehydrogenase 1)
Iron-type alcohol dehydrogenase-like, and Acetate CoA-transferase activity: CDV36_015361 (Uncharacterized protein); CDV36_012951 (Fe-ADH domain-containing protein); CDV36_011160 (Fe-ADH domain-containing protein); CDV36_008785 (Uncharacterized protein); CDV36_005976 (Fe-ADH domain-containing protein); CDV36_005746 (Uncharacterized protein); CDV36_003684 (Uncharacterized protein); CDV36_002804 (Radical_SAM domain-containing protein); CDV36_002250 (PepX_C domain-containing protein); CDV36_000921 (Uncharacterized protein)
Iron-containing alcohol dehydrogenase, and Elongator protein 3, MiaB family, Radical SAM: CDV36_012951 (Fe-ADH domain-containing protein); CDV36_008785 (Uncharacterized protein); CDV36_005976 (Fe-ADH domain-containing protein); CDV36_003684 (Uncharacterized protein); CDV36_002804 (Radical_SAM domain-containing protein)
Beta-phosphoglucomutase activity, and Cinnamyl alcohol dehydrogenase-like: CDV36_015096 (Uncharacterized protein); CDV36_012055 (PKS_ER domain-containing protein); CDV36_006466 (Uncharacterized protein); CDV36_005715 (Uncharacterized protein); CDV36_004930 (PKS_ER domain-containing protein)
Mixed, incl. Alcohol dehydrogenase activity, zinc-dependent, and Formaldehyde metabolic process: CDV36_015291 (PKS_ER domain-containing protein); CDV36_014538 (Putative glutathione-dependent formaldehyde-activating enzyme); CDV36_014243 (Uncharacterized protein); CDV36_009665 (Uncharacterized protein); CDV36_008371 (GFA domain-containing protein); CDV36_006962 (S-(hydroxymethyl)glutathione dehydrogenase); CDV36_006344 (ADH_zinc_N domain-containing protein); CDV36_005017 (S-formylglutathione hydrolase); CDV36_003900 (Zn(2)-C6 fungal-type domain-containing protein); CDV36_002772 (Methyltransf_25 domain-containing protein); CDV36_001986 (GFA domain-containing protein)
Formaldehyde metabolic process, and S-(hydroxymethyl)glutathione dehydrogenase activity: CDV36_015291 (PKS_ER domain-containing protein); CDV36_014538 (Putative glutathione-dependent formaldehyde-activating enzyme); CDV36_014243 (Uncharacterized protein); CDV36_006962 (S-(hydroxymethyl)glutathione dehydrogenase); CDV36_005017 (S-formylglutathione hydrolase)
Mixed, incl. Fructose biosynthesis, and Triokinase activity: CDV36_015682 (Clr5 domain-containing protein); CDV36_015249 (Uncharacterized protein); CDV36_015085 (Aldo_ket_red domain-containing protein); CDV36_015050 (NADP-dependent mannitol dehydrogenase); CDV36_014804 (Uncharacterized protein); CDV36_014684 (Putative D-xylulose reductase A); CDV36_014276 (Aldo_ket_red domain-containing protein); CDV36_014315 (Uncharacterized protein); CDV36_014282 (GFO_IDH_MocA domain-containing protein); CDV36_014055 (GFO_IDH_MocA domain-containing protein); CDV36_013971 (Clr5 domain-containing protein); CDV36_013512 (PKS_ER domain-containing protein); CDV36_013123 (Uncharacterized protein); CDV36_012605 (PKS_ER domain-containing protein); CDV36_012294 (PKS_ER domain-containing protein); CDV36_011638 (Uncharacterized protein); CDV36_011636 (Putative NAD(P)H-dependent D-xylose reductase xyl1); CDV36_011641 (Aldo_ket_red domain-containing protein); CDV36_011509 (Uncharacterized protein); CDV36_011070 (Uncharacterized protein); CDV36_010672 (NAD(P)H-dependent D-xylose reductase xyl1); CDV36_010662 (Uncharacterized protein); CDV36_010981 (Aldo_ket_red domain-containing protein); CDV36_010165 (Uncharacterized protein); CDV36_009797 (Clr5 domain-containing protein); CDV36_010139 (D-xylose 1-dehydrogenase (NADP(+))); CDV36_009425 (Uncharacterized protein); CDV36_008899 (PfkB domain-containing protein); CDV36_008934 (Zn(2)-C6 fungal-type domain-containing protein); CDV36_008545 (Uncharacterized protein); CDV36_008150 (Uncharacterized protein); CDV36_008151 (PKS_ER domain-containing protein); CDV36_007239 (Uncharacterized protein); CDV36_007238 (PKS_ER domain-containing protein); CDV36_007173 (PKS_ER domain-containing protein); CDV36_006076 (Aldo_ket_red domain-containing protein); CDV36_005085 (GFO_IDH_MocA domain-containing protein); CDV36_004558 (Aldo_ket_red domain-containing protein); CDV36_004841 (Uncharacterized protein); CDV36_004394 (Uncharacterized protein); CDV36_004215 (Uncharacterized protein); CDV36_004260 (Uncharacterized protein); CDV36_004243 (GFO_IDH_MocA domain-containing protein); CDV36_004598 (Uncharacterized protein); CDV36_004440 (PKS_ER domain-containing protein); CDV36_004021 (Uncharacterized protein); CDV36_003885 (Uncharacterized protein); CDV36_003223 (L-arabinitol 4-dehydrogenase); CDV36_002884 (GFO_IDH_MocA domain-containing protein); CDV36_002242 (ADH_zinc_N domain-containing protein); CDV36_002241 (Uncharacterized protein); CDV36_001737 (Uncharacterized protein); CDV36_001002 (Aldo_ket_red domain-containing protein); CDV36_000987 (Uncharacterized protein); CDV36_000733 (Uncharacterized protein); CDV36_000481 (L-xylulose reductase); CDV36_000521 (Uncharacterized protein)
Fructose biosynthesis, and Triokinase activity: CDV36_015682 (Clr5 domain-containing protein); CDV36_015249 (Uncharacterized protein); CDV36_015085 (Aldo_ket_red domain-containing protein); CDV36_015050 (NADP-dependent mannitol dehydrogenase); CDV36_014804 (Uncharacterized protein); CDV36_014684 (Putative D-xylulose reductase A); CDV36_014276 (Aldo_ket_red domain-containing protein); CDV36_014315 (Uncharacterized protein); CDV36_014282 (GFO_IDH_MocA domain-containing protein); CDV36_013971 (Clr5 domain-containing protein); CDV36_013512 (PKS_ER domain-containing protein); CDV36_013123 (Uncharacterized protein); CDV36_012605 (PKS_ER domain-containing protein); CDV36_012294 (PKS_ER domain-containing protein); CDV36_011638 (Uncharacterized protein); CDV36_011636 (Putative NAD(P)H-dependent D-xylose reductase xyl1); CDV36_011641 (Aldo_ket_red domain-containing protein); CDV36_011509 (Uncharacterized protein); CDV36_010672 (NAD(P)H-dependent D-xylose reductase xyl1); CDV36_010662 (Uncharacterized protein); CDV36_010981 (Aldo_ket_red domain-containing protein); CDV36_010165 (Uncharacterized protein); CDV36_009797 (Clr5 domain-containing protein); CDV36_010139 (D-xylose 1-dehydrogenase (NADP(+))); CDV36_009425 (Uncharacterized protein); CDV36_008899 (PfkB domain-containing protein); CDV36_008934 (Zn(2)-C6 fungal-type domain-containing protein); CDV36_008545 (Uncharacterized protein); CDV36_008150 (Uncharacterized protein); CDV36_008151 (PKS_ER domain-containing protein); CDV36_007239 (Uncharacterized protein); CDV36_007238 (PKS_ER domain-containing protein); CDV36_007173 (PKS_ER domain-containing protein); CDV36_006076 (Aldo_ket_red domain-containing protein); CDV36_005085 (GFO_IDH_MocA domain-containing protein); CDV36_004558 (Aldo_ket_red domain-containing protein); CDV36_004841 (Uncharacterized protein); CDV36_004394 (Uncharacterized protein); CDV36_004260 (Uncharacterized protein); CDV36_004243 (GFO_IDH_MocA domain-containing protein); CDV36_004598 (Uncharacterized protein); CDV36_004440 (PKS_ER domain-containing protein); CDV36_004021 (Uncharacterized protein); CDV36_003885 (Uncharacterized protein); CDV36_003223 (L-arabinitol 4-dehydrogenase); CDV36_002242 (ADH_zinc_N domain-containing protein); CDV36_002241 (Uncharacterized protein); CDV36_001737 (Uncharacterized protein); CDV36_001002 (Aldo_ket_red domain-containing protein); CDV36_000987 (Uncharacterized protein); CDV36_000481 (L-xylulose reductase); CDV36_000521 (Uncharacterized protein)
Fructose biosynthesis, and DhaL domain: CDV36_015682 (Clr5 domain-containing protein); CDV36_015249 (Uncharacterized protein); CDV36_015085 (Aldo_ket_red domain-containing protein); CDV36_015050 (NADP-dependent mannitol dehydrogenase); CDV36_014804 (Uncharacterized protein); CDV36_014684 (Putative D-xylulose reductase A); CDV36_014276 (Aldo_ket_red domain-containing protein); CDV36_013971 (Clr5 domain-containing protein); CDV36_013512 (PKS_ER domain-containing protein); CDV36_013123 (Uncharacterized protein); CDV36_012605 (PKS_ER domain-containing protein); CDV36_012294 (PKS_ER domain-containing protein); CDV36_011638 (Uncharacterized protein); CDV36_011636 (Putative NAD(P)H-dependent D-xylose reductase xyl1); CDV36_011641 (Aldo_ket_red domain-containing protein); CDV36_010672 (NAD(P)H-dependent D-xylose reductase xyl1); CDV36_010662 (Uncharacterized protein); CDV36_010981 (Aldo_ket_red domain-containing protein); CDV36_010165 (Uncharacterized protein); CDV36_009797 (Clr5 domain-containing protein); CDV36_010139 (D-xylose 1-dehydrogenase (NADP(+))); CDV36_008899 (PfkB domain-containing protein); CDV36_008934 (Zn(2)-C6 fungal-type domain-containing protein); CDV36_008150 (Uncharacterized protein); CDV36_008151 (PKS_ER domain-containing protein); CDV36_007239 (Uncharacterized protein); CDV36_007238 (PKS_ER domain-containing protein); CDV36_007173 (PKS_ER domain-containing protein); CDV36_006076 (Aldo_ket_red domain-containing protein); CDV36_004558 (Aldo_ket_red domain-containing protein); CDV36_004841 (Uncharacterized protein); CDV36_004394 (Uncharacterized protein); CDV36_004260 (Uncharacterized protein); CDV36_004598 (Uncharacterized protein); CDV36_004440 (PKS_ER domain-containing protein); CDV36_004021 (Uncharacterized protein); CDV36_003223 (L-arabinitol 4-dehydrogenase); CDV36_002242 (ADH_zinc_N domain-containing protein); CDV36_002241 (Uncharacterized protein); CDV36_001737 (Uncharacterized protein); CDV36_001002 (Aldo_ket_red domain-containing protein); CDV36_000987 (Uncharacterized protein); CDV36_000481 (L-xylulose reductase); CDV36_000521 (Uncharacterized protein)
Fructose biosynthesis, and DhaL domain: CDV36_015249 (Uncharacterized protein); CDV36_015085 (Aldo_ket_red domain-containing protein); CDV36_014804 (Uncharacterized protein); CDV36_014684 (Putative D-xylulose reductase A); CDV36_014276 (Aldo_ket_red domain-containing protein); CDV36_013512 (PKS_ER domain-containing protein); CDV36_013123 (Uncharacterized protein); CDV36_012605 (PKS_ER domain-containing protein); CDV36_011636 (Putative NAD(P)H-dependent D-xylose reductase xyl1); CDV36_010672 (NAD(P)H-dependent D-xylose reductase xyl1); CDV36_010981 (Aldo_ket_red domain-containing protein); CDV36_010165 (Uncharacterized protein); CDV36_008934 (Zn(2)-C6 fungal-type domain-containing protein); CDV36_007238 (PKS_ER domain-containing protein); CDV36_007173 (PKS_ER domain-containing protein); CDV36_006076 (Aldo_ket_red domain-containing protein); CDV36_004558 (Aldo_ket_red domain-containing protein); CDV36_004394 (Uncharacterized protein); CDV36_004598 (Uncharacterized protein); CDV36_004440 (PKS_ER domain-containing protein); CDV36_002242 (ADH_zinc_N domain-containing protein); CDV36_001737 (Uncharacterized protein); CDV36_001002 (Aldo_ket_red domain-containing protein); CDV36_000521 (Uncharacterized protein)
D-xylulose reductase activity, and Aldo/keto reductase, conserved site: CDV36_015249 (Uncharacterized protein); CDV36_015085 (Aldo_ket_red domain-containing protein); CDV36_014684 (Putative D-xylulose reductase A); CDV36_014276 (Aldo_ket_red domain-containing protein); CDV36_013512 (PKS_ER domain-containing protein); CDV36_012605 (PKS_ER domain-containing protein); CDV36_011636 (Putative NAD(P)H-dependent D-xylose reductase xyl1); CDV36_010672 (NAD(P)H-dependent D-xylose reductase xyl1); CDV36_010981 (Aldo_ket_red domain-containing protein); CDV36_010165 (Uncharacterized protein); CDV36_007238 (PKS_ER domain-containing protein); CDV36_007173 (PKS_ER domain-containing protein); CDV36_004558 (Aldo_ket_red domain-containing protein); CDV36_004394 (Uncharacterized protein); CDV36_004598 (Uncharacterized protein); CDV36_002242 (ADH_zinc_N domain-containing protein); CDV36_001737 (Uncharacterized protein); CDV36_001002 (Aldo_ket_red domain-containing protein); CDV36_000521 (Uncharacterized protein)
D-xylulose reductase activity, and Aldo/keto reductase, conserved site: CDV36_015085 (Aldo_ket_red domain-containing protein); CDV36_014684 (Putative D-xylulose reductase A); CDV36_012605 (PKS_ER domain-containing protein); CDV36_011636 (Putative NAD(P)H-dependent D-xylose reductase xyl1); CDV36_010672 (NAD(P)H-dependent D-xylose reductase xyl1); CDV36_010165 (Uncharacterized protein); CDV36_007238 (PKS_ER domain-containing protein); CDV36_007173 (PKS_ER domain-containing protein); CDV36_004394 (Uncharacterized protein); CDV36_002242 (ADH_zinc_N domain-containing protein)
D-xylulose reductase activity, and D-xylose:NADP reductase activity: CDV36_014684 (Putative D-xylulose reductase A); CDV36_011636 (Putative NAD(P)H-dependent D-xylose reductase xyl1); CDV36_010672 (NAD(P)H-dependent D-xylose reductase xyl1); CDV36_007238 (PKS_ER domain-containing protein); CDV36_002242 (ADH_zinc_N domain-containing protein)
Dihydroxyacetone kinase, and D-xylose:NADP reductase activity: CDV36_014276 (Aldo_ket_red domain-containing protein); CDV36_004598 (Uncharacterized protein); CDV36_001737 (Uncharacterized protein); CDV36_001002 (Aldo_ket_red domain-containing protein); CDV36_000521 (Uncharacterized protein)
L-arabinitol 4-dehydrogenase activity, and L-xylulose reductase (NADP+) activity: CDV36_015682 (Clr5 domain-containing protein); CDV36_015050 (NADP-dependent mannitol dehydrogenase); CDV36_012294 (PKS_ER domain-containing protein); CDV36_011638 (Uncharacterized protein); CDV36_009797 (Clr5 domain-containing protein); CDV36_010139 (D-xylose 1-dehydrogenase (NADP(+))); CDV36_008899 (PfkB domain-containing protein); CDV36_008150 (Uncharacterized protein); CDV36_008151 (PKS_ER domain-containing protein); CDV36_007239 (Uncharacterized protein); CDV36_004260 (Uncharacterized protein); CDV36_004021 (Uncharacterized protein); CDV36_003223 (L-arabinitol 4-dehydrogenase); CDV36_002241 (Uncharacterized protein); CDV36_000987 (Uncharacterized protein); CDV36_000481 (L-xylulose reductase)
L-arabinitol 4-dehydrogenase activity, and Response to fructose: CDV36_015050 (NADP-dependent mannitol dehydrogenase); CDV36_012294 (PKS_ER domain-containing protein); CDV36_011638 (Uncharacterized protein); CDV36_009797 (Clr5 domain-containing protein); CDV36_008899 (PfkB domain-containing protein); CDV36_008151 (PKS_ER domain-containing protein); CDV36_004260 (Uncharacterized protein); CDV36_004021 (Uncharacterized protein); CDV36_003223 (L-arabinitol 4-dehydrogenase); CDV36_000987 (Uncharacterized protein); CDV36_000481 (L-xylulose reductase)
L-arabinitol 4-dehydrogenase activity, and L-xylulose reductase (NADP+) activity: CDV36_015050 (NADP-dependent mannitol dehydrogenase); CDV36_012294 (PKS_ER domain-containing protein); CDV36_004260 (Uncharacterized protein); CDV36_003223 (L-arabinitol 4-dehydrogenase); CDV36_000987 (Uncharacterized protein)
3-oxo-5-alpha-steroid 4-dehydrogenase activity, and D-xylose:NADP reductase activity: CDV36_013884 (S5A_REDUCTASE domain-containing protein); CDV36_013519 (S5A_REDUCTASE domain-containing protein); CDV36_004451 (Uncharacterized protein); CDV36_004141 (Glycerol 2-dehydrogenase (NADP(+))); CDV36_000394 (Zn(2)-C6 fungal-type domain-containing protein)
Carnitine synthesis, and Carotenoid biosynthesis: CDV36_013817 (Aldehyde dehydrogenase); CDV36_013699 (Amino_oxidase domain-containing protein); CDV36_012549 (SurE domain-containing protein); CDV36_012109 (Uncharacterized protein); CDV36_011582 (Uncharacterized protein); CDV36_009648 (TauD domain-containing protein); CDV36_008747 (Uncharacterized protein); CDV36_008113 (TauD domain-containing protein); CDV36_004164 (LigB domain-containing protein); CDV36_003683 (LigB domain-containing protein); CDV36_003509 (TauD domain-containing protein); CDV36_002741 (LigB domain-containing protein); CDV36_002654 (Uncharacterized protein); CDV36_000480 (Uncharacterized protein); CDV36_000670 (Uncharacterized protein)
GBBH-like, N-terminal domain superfamily, and Carnitine metabolic process: CDV36_011582 (Uncharacterized protein); CDV36_008113 (TauD domain-containing protein); CDV36_003683 (LigB domain-containing protein); CDV36_000480 (Uncharacterized protein); CDV36_000670 (Uncharacterized protein)
Mixed, incl. LOG family, and Nitrous oxide reductase, N-terminal: CDV36_014277 (Uncharacterized protein); CDV36_014410 (Uncharacterized protein); CDV36_014274 (Fungal_trans domain-containing protein); CDV36_013916 (Uncharacterized protein); CDV36_012926 (Uncharacterized protein); CDV36_004673 (Uncharacterized protein)
Carotenoid biosynthesis, and Survival protein SurE: CDV36_013817 (Aldehyde dehydrogenase); CDV36_013699 (Amino_oxidase domain-containing protein); CDV36_012549 (SurE domain-containing protein); CDV36_012109 (Uncharacterized protein); CDV36_008747 (Uncharacterized protein); CDV36_002654 (Uncharacterized protein)
Glycolytic process, and Pentose phosphate pathway: CDV36_015514 (Uncharacterized protein); CDV36_015247 (Fructose-bisphosphate aldolase); CDV36_015246 (D-erythrulose-4-phosphate isomerase 1); CDV36_015248 (Zn(2)-C6 fungal-type domain-containing protein); CDV36_015309 (Glyceraldehyde-3-phosphate dehydrogenase); CDV36_015089 (Uncharacterized protein); CDV36_015086 (Fructose-bisphosphate aldolase); CDV36_014797 (Fructose-bisphosphate aldolase); CDV36_013939 (Ribose-phosphate pyrophosphokinase 2); CDV36_013851 (Triosephosphate isomerase); CDV36_013508 (Uncharacterized protein); CDV36_013596 (Cytidine deaminase); CDV36_013152 (Uncharacterized protein); CDV36_012592 (Glucose-6-phosphate isomerase); CDV36_012486 (Uncharacterized protein); CDV36_011762 (Pribosyltran_N domain-containing protein); CDV36_011717 (Ribose-phosphate pyrophosphokinase 2); CDV36_011728 (Fructose-bisphosphate aldolase); CDV36_011007 (Enolase); CDV36_010921 (Uncharacterized protein); CDV36_010661 (Fructose-bisphosphate aldolase); CDV36_010157 (Glucoamylase); CDV36_010461 (Uncharacterized protein); CDV36_009934 (Ribokinase); CDV36_009793 (Uncharacterized protein); CDV36_009823 (Pyruvate kinase); CDV36_009711 (Uncharacterized protein); CDV36_009516 (Uncharacterized protein); CDV36_009397 (FBPase domain-containing protein); CDV36_009418 (Uncharacterized protein); CDV36_009079 (TPR_REGION domain-containing protein); CDV36_008627 (Uncharacterized protein); CDV36_008531 (Uncharacterized protein); CDV36_008321 (Transaldolase); CDV36_008138 (Uncharacterized protein); CDV36_007350 (Uncharacterized protein); CDV36_006880 (Uncharacterized protein); CDV36_006415 (Phosphoglycerate kinase); CDV36_006314 (Transketolase); CDV36_005544 (ATP-dependent 6-phosphofructokinase); CDV36_005671 (Pribosyltran_N domain-containing protein); CDV36_004600 (TRANSKETOLASE_1 domain-containing protein); CDV36_003823 (Fructose-bisphosphate aldolase); CDV36_003822 (Uncharacterized protein); CDV36_003498 (Arabinan endo-1,5-alpha-L-arabinosidase); CDV36_003304 (Transketolase); CDV36_003299 (Uncharacterized protein); CDV36_002469 (Ribokinase); CDV36_002188 (Uncharacterized protein); CDV36_002090 (Transaldolase); CDV36_001543 (Putative phosphoketolase); CDV36_001736 (D-erythrulose-4-phosphate isomerase 1); CDV36_001349 (Uncharacterized protein); CDV36_001263 (Ribulose-phosphate 3-epimerase); CDV36_000055 (FBPase domain-containing protein)
Glycolytic process, and Insulin effects increased synthesis of Xylulose-5-Phosphate: CDV36_015514 (Uncharacterized protein); CDV36_015247 (Fructose-bisphosphate aldolase); CDV36_015248 (Zn(2)-C6 fungal-type domain-containing protein); CDV36_015309 (Glyceraldehyde-3-phosphate dehydrogenase); CDV36_015089 (Uncharacterized protein); CDV36_015086 (Fructose-bisphosphate aldolase); CDV36_014797 (Fructose-bisphosphate aldolase); CDV36_013851 (Triosephosphate isomerase); CDV36_013508 (Uncharacterized protein); CDV36_013152 (Uncharacterized protein); CDV36_012592 (Glucose-6-phosphate isomerase); CDV36_012486 (Uncharacterized protein); CDV36_011728 (Fructose-bisphosphate aldolase); CDV36_011007 (Enolase); CDV36_010921 (Uncharacterized protein); CDV36_010661 (Fructose-bisphosphate aldolase); CDV36_010157 (Glucoamylase); CDV36_010461 (Uncharacterized protein); CDV36_009793 (Uncharacterized protein); CDV36_009823 (Pyruvate kinase); CDV36_009397 (FBPase domain-containing protein); CDV36_009418 (Uncharacterized protein); CDV36_009079 (TPR_REGION domain-containing protein); CDV36_008627 (Uncharacterized protein); CDV36_008531 (Uncharacterized protein); CDV36_008321 (Transaldolase); CDV36_008138 (Uncharacterized protein); CDV36_007350 (Uncharacterized protein); CDV36_006880 (Uncharacterized protein); CDV36_006415 (Phosphoglycerate kinase); CDV36_006314 (Transketolase); CDV36_005544 (ATP-dependent 6-phosphofructokinase); CDV36_004600 (TRANSKETOLASE_1 domain-containing protein); CDV36_003823 (Fructose-bisphosphate aldolase); CDV36_003822 (Uncharacterized protein); CDV36_003498 (Arabinan endo-1,5-alpha-L-arabinosidase); CDV36_003304 (Transketolase); CDV36_003299 (Uncharacterized protein); CDV36_002188 (Uncharacterized protein); CDV36_002090 (Transaldolase); CDV36_001543 (Putative phosphoketolase); CDV36_001349 (Uncharacterized protein); CDV36_000055 (FBPase domain-containing protein)
